# O-Antigen repeat unit biosynthesis - Cellulomonas dongxiuzhuiae
KEGG pathway cdon00542
Organism: Cellulomonas dongxiuzhuiae (Prokaryotes > Bacteria > Actinomycetota > Cellulomonas)
The steps and any description are KEGG's general ones. This genome's genes are matched to them by orthology.
Only part of this genome's gene assignments is listed here.
Class: Metabolism > Glycan biosynthesis and metabolism

[Genes]
- KKR89_05235: undecaprenyl/decaprenyl-phosphate alpha-N-acetylglucosaminyl 1-phosphate transferase [K02851; EC 2.7.8.33, 2.7.8.35]
